MapMan bin: Redox homeostasis > thiol-based redox regulation > peroxiredoxin activities
Species: Oropetium thomaeum
Database: MapMan bin assignment (PLAZA 5.0)
Identifier: 10.4.2
Parent bin: Redox homeostasis > thiol-based redox regulation
Child terms with annotated genes: Redox homeostasis > thiol-based redox regulation > peroxiredoxin activities > typical 2-Cys peroxiredoxin (2-CysPrx) (1); Redox homeostasis > thiol-based redox regulation > peroxiredoxin activities > atypical 2-Cys peroxiredoxin (PrxQ) (1); Redox homeostasis > thiol-based redox regulation > peroxiredoxin activities > 1-Cys peroxiredoxin (1-CysPrx) (2); Redox homeostasis > thiol-based redox regulation > peroxiredoxin activities > type-2 peroxiredoxin (PrxII) (4)

Redox homeostasis > thiol-based redox regulation > peroxiredoxin activities > typical 2-Cys peroxiredoxin (2-CysPrx) (1):
Ot_Chr1_g11376

Redox homeostasis > thiol-based redox regulation > peroxiredoxin activities > atypical 2-Cys peroxiredoxin (PrxQ) (1):
Ot_Chr2_g17240

Redox homeostasis > thiol-based redox regulation > peroxiredoxin activities > 1-Cys peroxiredoxin (1-CysPrx) (2):
Ot_Un32_gn40844, Ot_Chr7_g10413

Redox homeostasis > thiol-based redox regulation > peroxiredoxin activities > type-2 peroxiredoxin (PrxII) (4):
Ot_Chr1_g18463, Ot_Chr2_g15851, Ot_Chr3_g09670, Ot_Chr3_g11623
